N(7)-methylguanine-tRNA biosynthesis in Gymnodinialimonas ceratoperidinii

Class: tRNA modification. Proteins placed by automatic annotation (unreviewed entries).

Member: tRNA (guanine(46)-N(7))-methyltransferase (EC 2.1.1.33). Genes: trmB (KYE46_16805, A0A8F6TXK1)
  guanosine(46) in tRNA + S-adenosyl-L-methionine = N(7)-methylguanosine(46) in tRNA + S-adenosyl-L-homocysteine [RHEA:42708]
